One subsystem of EMBL GEMs Afifella pfennigii DSM 17143, a genome-scale metabolic model of Afifella pfennigii DSM 17143: 4 reactions and 6 genes.
The model file names no subsystems; reactions are grouped by the subsystem or pathway that their identifiers have in BiGG, VMH, KEGG or MetaCyc, so a group may be only a fragment of its pathway.

reaction | equation | compartment | EC | gene rule | PMID
Methylglyoxal synthase | Dihydroxyacetone phosphate -> Methylglyoxal + Phosphate | cytosol | 4.2.3.3 | WP_051630518.1 (can also be spontaneous) | -
Aldose reductase (methylglyoxal) | H+ + Methylglyoxal + NADPH -> Acetol + NADP+ | cytosol | 1.1.1.- | WP_026380250.1 or WP_026381037.1 or WP_084174672.1 | -
Lactoylglutathione lyase | Reduced glutathione + Methylglyoxal -> (R)-S-Lactoylglutathione | cytosol | 4.4.1.5 | WP_026381042.1 | -
Hydroxyacylglutathione hydrolase | H2O + (R)-S-Lactoylglutathione -> Reduced glutathione + H+ + D-Lactate | cytosol | 3.1.2.6 | WP_026379404.1 | -

Subsystem: Methylglyoxal Metabolism